A KEGG organism pathway
Organism: Agrobacterium leguminum (Prokaryotes > Bacteria > Alphaproteobacteria > Agrobacterium)
Derived from the reference map by orthology, which does not show that the pathway is active here.

## Reaction sequence 1 (genes listed for only part of it)
1) L-Glutamate => 4-Aminobutanoate. Reaction R00261. No gene is listed for this step.
2) 4-Aminobutanoate <=> Succinate semialdehyde. 4-Aminobutanoate + Pyruvate <=> Succinate semialdehyde + L-Alanine (R10178, EC 2.6.1.96). Catalysed by 4-aminobutyrate---pyruvate transaminase: CFBP4996_28150, CFBP4996_15985.
3) Succinate semialdehyde => Succinate. Succinate semialdehyde + NAD+ + H2O <=> Succinate + NADH + H+ (R00713, EC 1.2.1.16). Catalysed by succinate-semialdehyde dehydrogenase / glutarate-semialdehyde dehydrogenase: CFBP4996_27890, CFBP4996_16625, CFBP4996_17115, CFBP4996_17900, CFBP4996_18920. Alternatively: Succinate semialdehyde + NADP+ + H2O <=> Succinate + NADPH + H+ (R00714, EC 1.2.1.16, 1.2.1.79). Catalysed by succinate-semialdehyde dehydrogenase / glutarate-semialdehyde dehydrogenase: CFBP4996_27890, CFBP4996_16625, CFBP4996_17115, CFBP4996_17900, CFBP4996_18920.

## Further reactions
L-Glutamate <=> Ammonia + 2-Oxoglutarate. L-Glutamate + NAD+ + H2O <=> 2-Oxoglutarate + Ammonia + NADH + H+ (R00243, EC 1.4.1.2). Catalysed by glutamate dehydrogenase: CFBP4996_12645.
L-Glutamate <=> Ammonia + 2-Oxoglutarate. L-Glutamate + NADP+ + H2O <=> 2-Oxoglutarate + Ammonia + NADPH + H+ (R00248, EC 1.4.1.13). Catalysed by glutamate synthase (NADPH) large chain: CFBP4996_13675, gltB (CFBP4996_18835); glutamate synthase (NADPH) small chain: CFBP4996_18825.
L-Glutamine + 2-Oxoglutarate => L-Glutamate. 2 L-Glutamate + NADP+ <=> L-Glutamine + 2-Oxoglutarate + NADPH + H+ (R00114, EC 1.4.1.13). Catalysed by glutamate synthase (NADPH) large chain: CFBP4996_13675, gltB; glutamate synthase (NADPH) small chain: CFBP4996_18825.
L-Glutamate => L-Glutamine. ATP + L-Glutamate + Ammonia <=> ADP + Orthophosphate + L-Glutamine (R00253, EC 6.3.1.2). Catalysed by glutamine synthetase: CFBP4996_01180, glnA (CFBP4996_07185), CFBP4996_09025, CFBP4996_10450, CFBP4996_13900, glnT (CFBP4996_19015).
L-Glutamine => Ammonia + L-Glutamate. L-Glutamine + H2O <=> L-Glutamate + Ammonia (R00256, EC 3.5.1.2, 6.3.5.5). Catalysed by glutaminase: CFBP4996_07605; carbamoyl-phosphate synthase large subunit: carB (CFBP4996_09250); carbamoyl-phosphate synthase small subunit: carA (CFBP4996_09215); phosphoribosylformylglycinamidine synthase subunit PurQ / glutaminase: purQ (CFBP4996_07540).
L-Glutamine => Carbamoyl phosphate. 2 ATP + L-Glutamine + HCO3- + H2O <=> 2 ADP + Orthophosphate + L-Glutamate + Carbamoyl phosphate (R00575, EC 6.3.5.5). Catalysed by carbamoyl-phosphate synthase large subunit: carB; carbamoyl-phosphate synthase small subunit: carA.
L-Glutamine => D-Glucosamine 6-phosphate. L-Glutamine + D-Fructose 6-phosphate <=> L-Glutamate + D-Glucosamine 6-phosphate (R00768, EC 2.6.1.16). Catalysed by glutamine---fructose-6-phosphate transaminase (isomerizing): glmS (CFBP4996_07265), CFBP4996_11850.
L-Glutamine => 5-Phosphoribosylamine. 5-Phosphoribosylamine + Diphosphate + L-Glutamate <=> L-Glutamine + 5-Phospho-alpha-D-ribose 1-diphosphate + H2O (R01072, EC 2.4.2.14). Catalysed by amidophosphoribosyltransferase: purF (CFBP4996_03765).
(S)-1-Pyrroline-5-carboxylate <=> L-Glutamate. (S)-1-Pyrroline-5-carboxylate + NAD+ + 2 H2O <=> L-Glutamate + NADH + H+ (R00707, EC 1.2.1.88). Catalysed by RHH-type transcriptional regulator, proline utilization regulon repressor / proline dehydrogenase / delta 1-pyrroline-5-carboxylate dehydrogenase: putA (CFBP4996_21855).
(S)-1-Pyrroline-5-carboxylate <=> L-Glutamate. (S)-1-Pyrroline-5-carboxylate + NADP+ + 2 H2O <=> L-Glutamate + NADPH + H+ (R00708, EC 1.2.1.88). Catalysed by RHH-type transcriptional regulator, proline utilization regulon repressor / proline dehydrogenase / delta 1-pyrroline-5-carboxylate dehydrogenase: putA.
L-Aspartate <=> Oxaloacetate. L-Aspartate + 2-Oxoglutarate <=> Oxaloacetate + L-Glutamate (R00355, EC 2.6.1.1). Catalysed by aspartate aminotransferase: CFBP4996_28105, CFBP4996_05735, CFBP4996_09335, CFBP4996_11190, CFBP4996_19425, CFBP4996_22255.
L-Aspartate => Oxaloacetate. L-Aspartate + H2O + Oxygen <=> Oxaloacetate + Ammonia + Hydrogen peroxide (R00357, EC 1.4.3.16). Catalysed by L-aspartate oxidase: CFBP4996_21595.
L-Asparagine => L-Aspartate. L-Asparagine + H2O <=> L-Aspartate + Ammonia (R00485, EC 3.5.1.1). Catalysed by L-asparaginase: CFBP4996_28415, CFBP4996_18880; L-asparaginase / beta-aspartyl-peptidase: CFBP4996_16395.
L-Aspartate => Fumarate. L-Aspartate <=> Fumarate + Ammonia (R00490, EC 4.3.1.1). Catalysed by aspartate ammonia-lyase: CFBP4996_18890.
L-Aspartate <=> D-Aspartate (R00491, EC 5.1.1.13). Catalysed by aspartate racemase: CFBP4996_21515.
L-Aspartate => N6-(1,2-Dicarboxyethyl)-AMP. GTP + IMP + L-Aspartate <=> GDP + Orthophosphate + N6-(1,2-Dicarboxyethyl)-AMP (R01135, EC 6.3.4.4). Catalysed by adenylosuccinate synthase: CFBP4996_10610.
N6-(1,2-Dicarboxyethyl)-AMP => Fumarate. N6-(1,2-Dicarboxyethyl)-AMP <=> Fumarate + AMP (R01083, EC 4.3.2.2). Catalysed by adenylosuccinate lyase: purB (CFBP4996_07520).
L-Aspartate => N-Carbamoyl-L-aspartate. Carbamoyl phosphate + L-Aspartate <=> Orthophosphate + N-Carbamoyl-L-aspartate (R01397, EC 2.1.3.2). Catalysed by aspartate carbamoyltransferase catalytic subunit: CFBP4996_04900.
L-Aspartate => N-(L-Arginino)succinate. ATP + L-Citrulline + L-Aspartate <=> AMP + Diphosphate + N-(L-Arginino)succinate (R01954, EC 6.3.4.5). Catalysed by argininosuccinate synthase: CFBP4996_12155.
N-(L-Arginino)succinate => Fumarate. N-(L-Arginino)succinate <=> Fumarate + L-Arginine (R01086, EC 4.3.2.1). Catalysed by argininosuccinate lyase: argH (CFBP4996_24600), argH (CFBP4996_17575).

The pathway described above: Alanine, aspartate and glutamate metabolism - Agrobacterium leguminum
KEGG pathway aleg00250
Class: Metabolism > Amino acid metabolism
